One subsystem of EMBL GEMs Oblitimonas alkaliphila B4199, a genome-scale metabolic model of Oblitimonas alkaliphila B4199: 4 reactions and 4 genes.
The model file names no subsystems; reactions are grouped by the subsystem or pathway that their identifiers have in BiGG, VMH, KEGG or MetaCyc, so a group may be only a fragment of its pathway.

reaction | equation | compartment | EC | gene rule | PMID
Glutamine synthetase | ATP + L-Glutamate + Ammonium -> ADP + L-Glutamine + H+ + Phosphate | cytosol | 6.3.1.2 | WP_053102909.1 | -
Glutaminase | L-Glutamine + H2O -> L-Glutamate + Ammonium | cytosol | 6.3.5.5 | AKN87_RS04420 [WP_053102603_1] | -
Glutamate dehydrogenase  NAD | L-Glutamate + H2O + NAD+ -> 2-Oxoglutarate + H+ + NADH + Ammonium | cytosol | 1.4.1.4 | AKN87_RS06415 [WP_053102849_1] | -
Glutamate dehydrogenase (NADP) | L-Glutamate + H2O + NADP+ <-> 2-Oxoglutarate + H+ + NADPH + Ammonium | cytosol | 1.4.1.4 | gdhA [WP_053102808_1] or AKN87_RS06415 [WP_053102849_1] | -

Genes: WP_053102909.1, AKN87_RS06415, gdhA, AKN87_RS04420

Subsystem: Glutamate metabolism